AGORA2 Bacteroides rodentium JCM 16496: Terpenoid backbone biosynthesis
Organism: Bacteroides rodentium JCM 16496
13 reactions and 14 genes.

1. 1-deoxy-D-xylulose 5-phosphate synthase (DXPS), EC 4.1.3.37
   Glyceraldehyde 3-phosphate + H+ + Pyruvate => CO2 + 1-deoxy-D-xylulose 5-phosphate  (cytosol)
   Genes: Bacteroides_rodentium_JCM_16496__.RAST.CDS.2039 or Bacteroides_rodentium_JCM_16496__.RAST.CDS.2195 or Bacteroides_rodentium_JCM_16496__.RAST.CDS.2196 or Bacteroides_rodentium_JCM_16496__.RAST.CDS.2197

2. 1-deoxy-D-xylulose reductoisomerase, reversible (DXPRIr), EC 1.1.1.267
   1-deoxy-D-xylulose 5-phosphate + H+ + NADPH <=> 2-C-methyl-D-erythritol 4-phosphate + NADP+  (cytosol)
   Genes: Bacteroides_rodentium_JCM_16496__.RAST.CDS.3642

3. 2-C-methyl-D-erythritol 4-phosphate cytidylyltransferase (MEPCT), EC 2.7.7.60
   2-C-methyl-D-erythritol 4-phosphate + CTP + H+ => 4-(cytidine 5-diphospho)-2-C-methyl-D-erythritol + Diphosphate  (cytosol)
   Genes: Bacteroides_rodentium_JCM_16496__.RAST.CDS.2736 or Bacteroides_rodentium_JCM_16496__.RAST.CDS.2735

4. 4-(cytidine 5-diphospho)-2-C-methyl-D-erythritol kinase (CDPMEK), EC 2.7.1.148
   4-(cytidine 5-diphospho)-2-C-methyl-D-erythritol + ATP => 2-phospho-4-(cytidine 5-diphospho)-2-C-methyl-D-erythritol + ADP + H+  (cytosol)
   Genes: Bacteroides_rodentium_JCM_16496__.RAST.CDS.4521 or Bacteroides_rodentium_JCM_16496__.RAST.CDS.4520

5. 2-C-methyl-D-erythritol 2,4-cyclodiphosphate synthase (MECDPS), EC 4.6.1.12
   2-phospho-4-(cytidine 5-diphospho)-2-C-methyl-D-erythritol => 2-C-methyl-D-erythritol 2,4-cyclodiphosphate + CMP  (cytosol)
   Genes: Bacteroides_rodentium_JCM_16496__.RAST.CDS.1532

6. 2C-methyl-D-erythritol 2,4 cyclodiphosphate dehydratase (MECDPDH2), EC 1.17.7.1
   2-C-methyl-D-erythritol 2,4-cyclodiphosphate + NADH => 1-hydroxy-2-methyl-2-(E)-butenyl 4-diphosphate + H2O + NAD+  (cytosol)
   Genes: Bacteroides_rodentium_JCM_16496__.RAST.CDS.5177 or Bacteroides_rodentium_JCM_16496__.RAST.CDS.5178

7. 1-hydroxy-2-methyl-2-(E)-butenyl 4-diphosphate reductase (dmpp) (DMPPS), EC 1.17.1.2
   1-hydroxy-2-methyl-2-(E)-butenyl 4-diphosphate + H+ + NADH => Dimethylallyl diphosphate + H2O + NAD+  (cytosol)
   Genes: Bacteroides_rodentium_JCM_16496__.RAST.CDS.3434 or Bacteroides_rodentium_JCM_16496__.RAST.CDS.3435

8. 4-hydroxy-3-methylbut-2-enyl diphosphate reductase (NADP), reversible (DMPPS2r), EC 1.17.1.2
   1-hydroxy-2-methyl-2-(E)-butenyl 4-diphosphate + H+ + NADPH <=> Dimethylallyl diphosphate + H2O + NADP+  (cytosol)
   Genes: Bacteroides_rodentium_JCM_16496__.RAST.CDS.3434 or Bacteroides_rodentium_JCM_16496__.RAST.CDS.3435

9. 1-hydroxy-2-methyl-2-(E)-butenyl 4-diphosphate reductase (ipdp) (IPDPS), EC 1.17.1.2
   1-hydroxy-2-methyl-2-(E)-butenyl 4-diphosphate + H+ + NADH => H2O + Isopentenyl diphosphate + NAD+  (cytosol)
   Genes: Bacteroides_rodentium_JCM_16496__.RAST.CDS.3434 or Bacteroides_rodentium_JCM_16496__.RAST.CDS.3435

10. all-trans-Heptaprenyltransferase (HETT), EC 2.5.1.90
   all-trans-Heptaprenyl diphosphate + Isopentenyl diphosphate => all-trans-Octaprenyl diphosphate + Diphosphate  (cytosol)

11. trans-hexaprenyltranstransferase (HEXTT), EC 2.5.1.30
   all-trans-Hexaprenyl diphosphate + Isopentenyl diphosphate => all-trans-Heptaprenyl diphosphate + Diphosphate  (cytosol)

12. Hexaprenyl-pyrophosphate-synthase (IPFPHS), EC 2.5.1.83
   Farnesyl diphosphate + 3 Isopentenyl diphosphate => all-trans-Hexaprenyl diphosphate + 3 Diphosphate  (cytosol)

13. isopentenyl-diphosphateNAD(P)+ oxidoreductase (IPDPS2), EC 1.17.1.2
   1-hydroxy-2-methyl-2-(E)-butenyl 4-diphosphate + H+ + NADPH => H2O + Isopentenyl diphosphate + NADP+  (cytosol)
   Genes: Bacteroides_rodentium_JCM_16496__.RAST.CDS.3435 or Bacteroides_rodentium_JCM_16496__.RAST.CDS.3434